Valine, leucine and isoleucine biosynthesis in Cupriavidus cauae
Subsystem of 2608999.3 (emmamglass/ProbioticsAndWomensHealth), a genome-scale metabolic model of Cupriavidus cauae. It holds 17 reactions and 24 genes.
The model file names no subsystems; reactions are grouped by the subsystem or pathway that their identifiers have in BiGG, VMH, KEGG or MetaCyc, so a group may be only a fragment of its pathway.
The model names genes by KEGG entries, such as cgd:CR3_1094. These are probably homologs, not this organism's own genes.

reaction | equation | compartment | EC | gene rule | PMID
Valine--Pyruvate Aminotransferase | Pyruvate + L-Valine ⇌ 3-Methyl-2-oxobutanoate + L-Alanine | cytosol | 2.6.1.66 | cgd:CR3_1094 or lhk:LHK_02491 | -
2-Isopropylmalate Synthase | H2O + Acetyl-CoA + 3-Methyl-2-oxobutanoate → CoA + H+ + 2-Isopropylmalate | cytosol | 2.3.3.13, 4.1.3.12 | cgd:CR3_3048 or cgd:CR3_0851 | -
Isopropylmalate Isomerase | 2-Isopropylmalate ⇌ 2-Isopropylmaleate + H2O | cytosol | 4.2.1.33 | cgd:CR3_1900 or cgd:CR3_2065 or cgd:CR3_3199 or cgd:CR3_1899 or cgd:CR3_3198 or cgd:CR3_3031 or cgd:CR3_3032 | -
Isopropylmalate Isomerase | 3-Isopropylmalate ⇌ H2O + 2-Isopropylmaleate | cytosol | 4.2.1.33 | cgd:CR3_1900 or cgd:CR3_2065 or cgd:CR3_3199 or cgd:CR3_1899 or cgd:CR3_3198 or cgd:CR3_3031 or cgd:CR3_3032 | -
(R)-2-Methylmalate Hydro-Lyase | D-Citramalate ⇌ H2O + Citraconate | cytosol | 4.2.1.35 | cgd:CR3_1900 or cgd:CR3_2065 or cgd:CR3_3199 or cgd:CR3_1899 or cgd:CR3_3198 or cgd:CR3_3031 or cgd:CR3_3032 | -
2-methylmaleate hydratase | Citraconate + H2O ⇌ D-erythro-3-Methylmalate | cytosol | - | cgd:CR3_1900 or cgd:CR3_2065 or cgd:CR3_3199 or cgd:CR3_1899 or cgd:CR3_3198 or cgd:CR3_3031 or cgd:CR3_3032 | -
(2R,3S)-3-methylmalate:NAD+ oxidoreductase | NAD + D-erythro-3-Methylmalate → NADH + CO2 + 2-Oxobutyrate | cytosol | 1.1.1.85 | cgd:CR3_1898 | -
Acetolactate Synthase | Pyruvate + H+ + 2-Oxobutyrate ⇌ CO2 + 2-Aceto-2-hydroxybutanoate | cytosol | 2.2.1.6 | cgd:CR3_4123 or rub:GBA63_11955 or cbw:RR42_s3323 or cgd:CR3_3232 or cgd:CR3_0845 or rpj:N234_10675 or cbw:RR42_m2775 or cgd:CR3_3550 or cgd:CR3_0846 | -
(S)-2-Aceto-2-hydroxybutanoate:NADP+ oxidoreductase (isomerizing) | 2-Aceto-2-hydroxybutanoate ⇌ (R)-3-Hydroxy-3-methyl-2-oxopentanoate | cytosol | 1.1.1.86, 5.4.99.3 | cgd:CR3_0847 | -
(R)-2,3-Dihydroxy-3-methylpentanoate:NADP+ oxidoreductase | NADP + 2,3-Dihydroxy-3-methylvalerate ⇌ NADPH + H+ + (R)-3-Hydroxy-3-methyl-2-oxopentanoate | cytosol | 1.1.1.86 | cgd:CR3_0847 | -
Dihydroxy-Acid Dehydratase | 2,3-Dihydroxy-3-methylvalerate → H2O + 3MOP | cytosol | 4.2.1.9 | cgd:CR3_0422 or cgd:CR3_1666 | -
(2R,3S)-3-isopropylmalate:NAD+ oxidoreductase | NAD + 3-Isopropylmalate ⇌ 2-isopropyl-3-oxosuccinate + NADH + H+ | cytosol | 1.1.1.85 | cgd:CR3_1898 | -
(R)-2,3-Dihydroxy-3-methylbutanoate:NADP+ oxidoreductase | NADP + 2,3-Dihydroxy-isovalerate ⇌ NADPH + H+ + 2-Oxo-3-hydroxyisovalerate | cytosol | 1.1.1.86 | cgd:CR3_0847 | -
(S)-2-Acetolactate methylmutase | (2S)-2-hydroxy-2-methyl-3-oxobutanoate ⇌ 2-Oxo-3-hydroxyisovalerate | cytosol | 1.1.1.86, 5.4.99.3 | cgd:CR3_0847 | -
(S)-2-acetolactate pyruvate-lyase (carboxylating) | 2 Pyruvate + H+ → CO2 + (2S)-2-hydroxy-2-methyl-3-oxobutanoate | cytosol | 2.2.1.6, 4.1.3.18 | cgd:CR3_4123 or rub:GBA63_11955 or cbw:RR42_s3323 or cgd:CR3_3232 or cgd:CR3_0845 or rpj:N234_10675 or cbw:RR42_m2775 or cgd:CR3_3550 or cgd:CR3_0846 | -
(R)-2,3-Dihydroxy-3-methylbutanoate:NADP+ oxidoreductase (isomerizing) | (2S)-2-hydroxy-2-methyl-3-oxobutanoate + NADPH + H+ ⇌ NADP + (2R)-2,3-dihydroxy-3-methylbutanoate | cytosol | 1.1.1.86 | cgd:CR3_0847 | -
(R)-2,3-Dihydroxy-3-methylbutanoate hydro-lyase | (2R)-2,3-dihydroxy-3-methylbutanoate → H2O + 3-Methyl-2-oxobutanoate | cytosol | 4.2.1.9 | cgd:CR3_0422 or cgd:CR3_1666 | -

Genes: cgd:CR3_1094, lhk:LHK_02491, cgd:CR3_1900, cgd:CR3_2065, cgd:CR3_3199, cgd:CR3_1899, cgd:CR3_3198, cgd:CR3_3031, cgd:CR3_3032, cgd:CR3_3048, cgd:CR3_0851, cgd:CR3_0422, cgd:CR3_1666, cgd:CR3_1898, cgd:CR3_0847, cgd:CR3_4123, rub:GBA63_11955, cbw:RR42_s3323, cgd:CR3_3232, cgd:CR3_0845, rpj:N234_10675, cbw:RR42_m2775, cgd:CR3_3550, cgd:CR3_0846